# Photosynthesis > photophosphorylation > photosystem I > assembly and maintenance

Organism: Triticum aestivum
Source: MapMan bin assignment (PLAZA 5.0)

Photosynthesis > photophosphorylation > photosystem I > assembly and maintenance > assembly factor (HCF101) (3):
- LOC123062048 (fe-S cluster assembly factor HCF101, chloroplastic)
- LOC123070772 (fe-S cluster assembly factor HCF101, chloroplastic)
- LOC123079159 (fe-S cluster assembly factor HCF101, chloroplastic)

Photosynthesis > photophosphorylation > photosystem I > assembly and maintenance > assembly factor (PPD1) (3):
- LOC123110752 (psbP domain-containing protein 1, chloroplastic)
- LOC123119743 (psbP domain-containing protein 1, chloroplastic)
- LOC123102561 (psbP domain-containing protein 1, chloroplastic)

Photosynthesis > photophosphorylation > photosystem I > assembly and maintenance > assembly factor (YCF3) (3):
- TraesCS3B03G0445100
- TraesCS3D03G0108300
- TraesCS2B03G1229300

Photosynthesis > photophosphorylation > photosystem I > assembly and maintenance > assembly factor (YCF4) (5):
TraesCS1D03G0467800 TraesCS3B03G0446500 TraesCS5D03G0016400 TraesCS5D03G0936300 TraesCS6D03G0761800

Photosynthesis > photophosphorylation > photosystem I > assembly and maintenance > assembly factor (PYG7) (3):
LOC123059791, LOC123076763, LOC123068206

Photosynthesis > photophosphorylation > photosystem I > assembly and maintenance > assembly factor (Y3IP1) (3):
- LOC123062302 (protein CHLOROPLAST ENHANCING STRESS TOLERANCE, chloroplastic)
- LOC123071073 (protein CHLOROPLAST ENHANCING STRESS TOLERANCE, chloroplastic)
- LOC123079437 (protein CHLOROPLAST ENHANCING STRESS TOLERANCE, chloroplastic)

Photosynthesis > photophosphorylation > photosystem I > assembly and maintenance > assembly factor (PSA2) (3):
- LOC123187168 (protein PHOTOSYSTEM I ASSEMBLY 2, chloroplastic)
- LOC123043356 (protein PHOTOSYSTEM I ASSEMBLY 2, chloroplastic)
- LOC123051210 (protein PHOTOSYSTEM I ASSEMBLY 2, chloroplastic)

Photosynthesis > photophosphorylation > photosystem I > assembly and maintenance > assembly factor (PSA3) (3):
LOC123182699, LOC123141065, LOC123063744

Identifier: 1.1.4.3
Parent bin: Photosynthesis > photophosphorylation > photosystem I
Child terms with annotated genes: Photosynthesis > photophosphorylation > photosystem I > assembly and maintenance > assembly factor (HCF101) (3); Photosynthesis > photophosphorylation > photosystem I > assembly and maintenance > assembly factor (PPD1) (3); Photosynthesis > photophosphorylation > photosystem I > assembly and maintenance > assembly factor (YCF3) (3); Photosynthesis > photophosphorylation > photosystem I > assembly and maintenance > assembly factor (YCF4) (5); Photosynthesis > photophosphorylation > photosystem I > assembly and maintenance > assembly factor (PYG7) (3); Photosynthesis > photophosphorylation > photosystem I > assembly and maintenance > assembly factor (Y3IP1) (3); Photosynthesis > photophosphorylation > photosystem I > assembly and maintenance > assembly factor (PSA2) (3); Photosynthesis > photophosphorylation > photosystem I > assembly and maintenance > assembly factor (PSA3) (3)
